Photosynthesis > photorespiration > hydroxypyruvate reductase activities > peroxisomal hydroxypyruvate reductase (HPR1)
Magnolia biondii, MapMan bin assignment (PLAZA 5.0)

Identifier: 1.3.6.1
Parent bin: Photosynthesis > photorespiration > hydroxypyruvate reductase activities

Genes assigned to this bin (1):
- MBI08_g29141_MAGBIO
